LPS core biosynthesis in Neorhizobium lilium

Class: Bacterial outer membrane biogenesis. Proteins placed by automatic annotation (unreviewed entries).

Member: lipid IVA 3-deoxy-D-manno-octulosonic acid transferase (EC 2.4.99.12). Genes: EPK99_15925 (A0A444LGA1)
  lipid IVA (E. coli) + CMP-3-deoxy-beta-D-manno-octulosonate = alpha-Kdo-(2->6)-lipid IVA (E. coli) + CMP + H(+) [RHEA:28066]
